One subsystem of AGORA2 Parabacteroides distasonis ERR2230146, a genome-scale metabolic model of Parabacteroides distasonis ERR2230146, version 2.01: 19 reactions and 30 genes.
Reactions are grouped by the subsystem they have in other AGORA2 strains.

reaction | equation | compartment | EC | gene rule | PMID
Hexosaminidase | N,N-diacetylchitobiose + H2O <=> 2 N-acetyl-D-glucosamine | cytoplasm | 3.2.1.52 | ERR2230146.contigs.RAST.CDS.2262 or ERR2230146.contigs.RAST.CDS.528 or ERR2230146.contigs.RAST.CDS.1917 or ERR2230146.contigs.RAST.CDS.538 or ERR2230146.contigs.RAST.CDS.4146 or ERR2230146.contigs.RAST.CDS.3522 | -
N-Acetylglucosamine 2-Epimerase | N-acetyl-D-glucosamine <=> N-acetyl-D-mannosamine | cytoplasm | 5.1.3.8 | ERR2230146.contigs.RAST.CDS.3514 or ERR2230146.contigs.RAST.CDS.2255 | -
N-acetylneuraminate synthase | N-acetyl-D-mannosamine + H2O + Phosphoenolpyruvate => N-acetylneuraminate + phosphate | cytoplasm | 2.5.1.56, 4.1.3.19 | ERR2230146.contigs.RAST.CDS.577 or ERR2230146.contigs.RAST.CDS.3238 | -
N-Acetylneuraminate lyase | N-acetylneuraminate => N-acetyl-D-mannosamine + Pyruvate | cytoplasm | 4.1.3.3 | ERR2230146.contigs.RAST.CDS.2256 | -
UDP-N-acetyl-D-glucosamine 2-epimerase (Hydrolysis) | H2O + UDP-N-acetyl-alpha-D-glucosamine(2-) <=> N-acetyl-D-mannosamine + H+ + UDP | cytoplasm | 3.2.1.183, 5.1.3.14, 5.1.3.7 | ERR2230146.contigs.RAST.CDS.576 or ERR2230146.contigs.RAST.CDS.4840 | -
CMP Sialic Acid Synthase | N-acetylneuraminate + CTP => CMP-N-acetyl-beta-neuraminate(2-) + Diphosphate | cytoplasm | 2.7.7.43 | ERR2230146.contigs.RAST.CDS.575 or ERR2230146.contigs.RAST.CDS.3236 | -
N-acetylmannosamine 6-phosphate epimerase | N-acetyl-D-mannosamine 6-phosphate(2-) <=> N-acetyl-D-glucosamine 6-phosphate(2-) | cytoplasm | 5.1.3.9 | ERR2230146.contigs.RAST.CDS.2506 | -
N-Acetylglucosamine-6-Phosphate Deacetylase | N-acetyl-D-glucosamine 6-phosphate(2-) + H2O => Acetate + D-Glucosamine 6-phosphate | cytoplasm | 3.5.1.25 | ERR2230146.contigs.RAST.CDS.1345 or ERR2230146.contigs.RAST.CDS.2103 or ERR2230146.contigs.RAST.CDS.2102 | -
Glucosamine-6-Phosphate Deaminase | D-Glucosamine 6-phosphate + H2O => D-Fructose 6-phosphate + Ammonium | cytoplasm | 3.5.99.6 | ERR2230146.contigs.RAST.CDS.1007 or ERR2230146.contigs.RAST.CDS.1233 or ERR2230146.contigs.RAST.CDS.2104 | -
Glutamine-Fructose-6-Phosphate Transaminase | D-Fructose 6-phosphate + L-glutamine => D-Glucosamine 6-phosphate + L-glutamate | cytoplasm | 2.6.1.16 | - | -
CDPglucose 4,6-hydro-lyase | CDPglucose => CDP-4-dehydro-6-deoxy-D-glucose + H2O | cytoplasm | 4.2.1.45 | ERR2230146.contigs.RAST.CDS.69 | -
Hexokinase (D-Glucosamine:ATP) | ATP + D-Glucosamine => ADP + D-Glucosamine 6-phosphate + H+ | cytoplasm | 2.7.1.1, 2.7.1.8 | - | -
UDP-N-Acetylglucosamine Diphosphorylase | N-Acetyl-D-glucosamine 1-phosphate + H+ + UTP => Diphosphate + UDP-N-acetyl-alpha-D-glucosamine(2-) | cytoplasm | 2.7.7.23 | - | -
UDP-N-acetylglucosamine 2-epimerase | UDP-N-acetyl-alpha-D-glucosamine(2-) <=> UDP-N-acetyl-D-mannosamine | cytoplasm | 5.1.3.14 | ERR2230146.contigs.RAST.CDS.576 or ERR2230146.contigs.RAST.CDS.4840 | -
UDP-N-acetyl-D-mannosamine oxidoreductase | H2O + 2 NAD+ + UDP-N-acetyl-D-mannosamine => 3 H+ + 2 NADH + UDP-N-acetyl-D-mannosaminouronate | cytoplasm | 1.1.1.336 | ERR2230146.contigs.RAST.CDS.4841 | -
UDP-N-Acetylglucosamine 4-Epimerase | UDP-N-acetyl-alpha-D-glucosamine(2-) <=> UDP-N-acetyl-D-galactosamine(2-) | cytoplasm | 5.1.3.7 | ERR2230146.contigs.RAST.CDS.1215 or ERR2230146.contigs.RAST.CDS.1382 | -
UDP-N-acetylglucosamine acyltransferase | (R)-3-Hydroxytetradecanoyl-[acyl-carrier protein] + UDP-N-acetyl-alpha-D-glucosamine(2-) <=> acyl carrier protein + UDP-3-O-(3-hydroxytetradecanoyl)-N-acetylglucosamine | cytoplasm | 2.3.1.129 | ERR2230146.contigs.RAST.CDS.4019 or ERR2230146.contigs.RAST.CDS.3166 | -
UDP-N-acetylglucosamine 1-carboxyvinyltransferase (EC 2.5.1.7) | Phosphoenolpyruvate + UDP-N-acetyl-alpha-D-glucosamine(2-) <=> phosphate + UDP-N-acetyl-3-O-(1-carboxyvinyl)-D-glucosamine | cytoplasm | 2.5.1.7 | ERR2230146.contigs.RAST.CDS.1435 | -
UDPgalactopyranose mutase | UDP-D-galactose(2-) => UDP-D-galacto-1,4-furanose | cytoplasm | 5.4.99.9 | ERR2230146.contigs.RAST.CDS.1126 | -

Subsystem: Aminosugar metabolism